Glycolysis / Gluconeogenesis in Candidatus Tachikawaea gelatinosa
Subsystem of KBase model GCF_000828815.1, a genome-scale metabolic model of Candidatus Tachikawaea gelatinosa. It holds 12 reactions and 11 genes.
The model file names no subsystems; reactions are grouped by the subsystem or pathway that their identifiers have in BiGG, VMH, KEGG or MetaCyc, so a group may be only a fragment of its pathway.

1. ATP:pyruvate 2-O-phosphotransferase, EC 2.7.1.40
   ATP + Pyruvate ⇌ ADP + Phosphoenolpyruvate + H+  (cytosol)
   Genes: TGUWTKB_RS02445

2. 2-phospho-D-glycerate hydro-lyase (phosphoenolpyruvate-forming), EC 4.2.1.11
   2-Phospho-D-glycerate ⇌ H2O + Phosphoenolpyruvate  (cytosol)
   Genes: TGUWTKB_RS01520

3. D-Glyceraldehyde-3-phosphate:NAD+ oxidoreductase(phosphorylating), EC 1.2.1.12, 1.2.1.59
   NAD + Phosphate + Glyceraldehyde3-phosphate ⇌ NADH + H+ + 1,3-Bisphospho-D-glycerate  (cytosol)
   Genes: TGUWTKB_RS01555

4. ATP:3-phospho-D-glycerate 1-phosphotransferase, EC 2.7.2.3
   ATP + 3-Phosphoglycerate ⇌ ADP + 1,3-Bisphospho-D-glycerate  (cytosol)
   Genes: TGUWTKB_RS02280

5. D-glyceraldehyde-3-phosphate aldose-ketose-isomerase, EC 5.3.1.1
   Glyceraldehyde3-phosphate ⇌ Glycerone-phosphate  (cytosol)
   Genes: TGUWTKB_RS02100

6. acetyl-CoA:enzyme N6-(dihydrolipoyl)lysine S-acetyltransferase, EC 2.3.1.12
   Acetyl-CoA + Dihydrolipoamide ⇌ CoA + S-Acetyldihydrolipoamide  (cytosol)
   Genes: TGUWTKB_RS01320

7. 2-(alpha-Hydroxyethyl)thiamine diphosphate:lipoamide, EC 1.2.4.1
   Lipoamide + 2-Hydroxyethyl-ThPP ⇌ TPP + S-Acetyldihydrolipoamide  (cytosol)
   Genes: TGUWTKB_RS01315

8. pyruvate:thiamin diphosphate acetaldehydetransferase (decarboxylating), EC 1.2.4.1, 2.2.1.6, 4.1.1.1
   Pyruvate + TPP + H+ → CO2 + 2-Hydroxyethyl-ThPP  (cytosol)
   Genes: (TGUWTKB_RS01120 and TGUWTKB_RS01125) or TGUWTKB_RS01315

9. 2-Phospho-D-glycerate 2,3-phosphomutase, EC 5.4.2.1, 5.4.2.11, 5.4.2.12
   2-Phospho-D-glycerate ⇌ 3-Phosphoglycerate  (cytosol)
   Genes: TGUWTKB_RS00815

10. alpha-D-Glucose 6-phosphate ketol-isomerase, EC 5.1.3.15, 5.3.1.9
   D-glucose-6-phosphate ⇌ beta-D-Glucose 6-phosphate  (cytosol)
   Genes: TGUWTKB_RS03115

11. beta-D-Glucose 6-phosphate ketol-isomerase, EC 5.3.1.9
   beta-D-Glucose 6-phosphate ⇌ D-fructose-6-phosphate  (cytosol)
   Genes: TGUWTKB_RS03115

12. alpha-D-Glucose 1-phosphate 1,6-phosphomutase, EC 5.4.2.2, 5.4.2.5
   D-glucose-6-phosphate → Glucose-1-phosphate  (cytosol)

Genes: TGUWTKB_RS01315, TGUWTKB_RS02445, TGUWTKB_RS01555, TGUWTKB_RS03115, TGUWTKB_RS02100, TGUWTKB_RS01320, TGUWTKB_RS02280, TGUWTKB_RS00815, TGUWTKB_RS01120, TGUWTKB_RS01125, TGUWTKB_RS01520